Organism: Cardinium endosymbiont cEper1 of Encarsia pergandiella, genome GCF_000304455.1 (Bacteroidota); 6 of 9 orthologous groups of one pathway present.

- LpxA, Acyl-[acyl carrier protein]--UDP-N-acetylglucosamine O-acyltransferase (COG1043; EC 2.3.1.129): AL022_RS01140 (WP_014934401.1, 256 aa)
  a (3R)-hydroxyacyl-[ACP] + UDP-N-acetyl-alpha-D-glucosamine = a UDP-3-O-[(3R)-3-hydroxyacyl]-N-acetyl-alpha-D-glucosamine + holo-[ACP]
- LpxC, UDP-3-O-acyl-N-acetylglucosamine deacetylase (COG0774; EC 3.5.1.108): AL022_RS01145 (WP_014934402.1, 475 aa)
  a UDP-3-O-[(3R)-3-hydroxyacyl]-N-acetyl-alpha-D-glucosamine + H2O = a UDP-3-O-[(3R)-3-hydroxyacyl]-alpha-D-glucosamine + acetate
- LpxD, UDP-3-O-[3-hydroxymyristoyl] glucosamine N-acyltransferase (COG1044; EC 2.3.1.191): AL022_RS01150 (WP_014934403.1, 331 aa)
  a UDP-3-O-[(3R)-3-hydroxyacyl]-alpha-D-glucosamine + a (3R)-hydroxyacyl-[ACP] = a UDP-2-N,3-O-bis[(3R)-3-hydroxyacyl]-alpha-D-glucosamine + holo-[ACP] + H(+)
- LpxB, Lipid A disaccharide synthetase (COG0763; EC 2.4.1.182): AL022_RS03325 (WP_014934870.1, 378 aa)
  a lipid X + a UDP-2-N,3-O-bis[(3R)-3-hydroxyacyl]-alpha-D-glucosamine = a lipid A disaccharide + UDP + H(+)
- LpxK, Tetraacyldisaccharide-1-P 4'-kinase (Lipid A 4'-kinase) (COG1663; EC 2.7.1.130): AL022_RS03190 (WP_014934841.1, 350 aa)
  a lipid A disaccharide + ATP = a lipid IVA + ADP + H(+)
- LpxP, Palmitoleoyl-ACP: Kdo2-lipid-IV acyltransferase (COG1560; EC 2.3.1.242): AL022_RS02795 (WP_014934758.1, 280 aa)
  (9Z)-hexadecenoyl-[ACP] + alpha-Kdo-(2->4)-alpha-Kdo-(2->6)-lipid IVA (E. coli) = (9Z)-hexadecenoyl-(Kdo)2-lipid IVA (E. coli) + holo-[ACP]
Not found in this genome: KdsA (COG2877), KdsB (COG1212), KdtA (COG1519)

Pathway or system: Lipid A biosynthesis.
